Clusters of the STRING functional association network
Organism: Fusarium kuroshium
Each line gives the genes, then the name.

CDV36_015186 (Serine/threonine-protein phosphatase 2A 56 kDa regulatory subunit); CDV36_014976 (Uncharacterized protein); CDV36_015024 (Clock-controlled protein 6); CDV36_014815 (Serine/threonine-protein phosphatase 2A activator); CDV36_014880 (Protein phosphatase PP2A regulatory subunit B); CDV36_015155 (Uncharacterized protein); CDV36_013396 (Serine/threonine-protein phosphatase); CDV36_013286 (Serine/threonine-protein phosphatase 2A activator 1); CDV36_013181 (Uncharacterized protein); CDV36_013052 (SMK-1 domain-containing protein); CDV36_013098 (Uncharacterized protein); CDV36_012265 (tRNA wybutosine-synthesizing protein 4); CDV36_011815 (Serine/threonine-protein phosphatase 2A activator); CDV36_011447 (HET domain-containing protein); CDV36_011448 (Metallophos domain-containing protein); CDV36_008320 (Metallophos domain-containing protein); CDV36_008312 (SET domain-containing protein); CDV36_007997 (Serine/threonine-protein phosphatase); CDV36_007378 (Serine/threonine-protein phosphatase); CDV36_007394 (Uncharacterized protein); CDV36_003909 (HET domain-containing protein); CDV36_002441 (Leucine carboxyl methyltransferase 1); CDV36_001616 (Serine/threonine-protein phosphatase); CDV36_001265 (Protein phosphatase methylesterase 1) -> Cyclin A/B1/B2 associated events during G2/M transition, and Protein phosphatase 4 complex
CDV36_014976 (Uncharacterized protein); CDV36_015024 (Clock-controlled protein 6); CDV36_014815 (Serine/threonine-protein phosphatase 2A activator); CDV36_015155 (Uncharacterized protein); CDV36_013396 (Serine/threonine-protein phosphatase); CDV36_013286 (Serine/threonine-protein phosphatase 2A activator 1); CDV36_013052 (SMK-1 domain-containing protein); CDV36_013098 (Uncharacterized protein); CDV36_011815 (Serine/threonine-protein phosphatase 2A activator); CDV36_011447 (HET domain-containing protein); CDV36_007997 (Serine/threonine-protein phosphatase); CDV36_007394 (Uncharacterized protein); CDV36_001616 (Serine/threonine-protein phosphatase) -> Mixed, incl. Protein phosphatase 4 complex, and PTPA superfamily
CDV36_015024 (Clock-controlled protein 6); CDV36_014815 (Serine/threonine-protein phosphatase 2A activator); CDV36_015155 (Uncharacterized protein); CDV36_013286 (Serine/threonine-protein phosphatase 2A activator 1); CDV36_013052 (SMK-1 domain-containing protein); CDV36_011815 (Serine/threonine-protein phosphatase 2A activator); CDV36_007997 (Serine/threonine-protein phosphatase); CDV36_001616 (Serine/threonine-protein phosphatase) -> Protein phosphatase 4 complex, and PTPA superfamily
CDV36_014976 (Uncharacterized protein); CDV36_013396 (Serine/threonine-protein phosphatase); CDV36_013098 (Uncharacterized protein); CDV36_011447 (HET domain-containing protein); CDV36_007394 (Uncharacterized protein) -> Mixed, incl. Protein phosphatase 2A binding, and Regulation of sulfur metabolic process
CDV36_015186 (Serine/threonine-protein phosphatase 2A 56 kDa regulatory subunit); CDV36_014880 (Protein phosphatase PP2A regulatory subunit B); CDV36_013181 (Uncharacterized protein); CDV36_012265 (tRNA wybutosine-synthesizing protein 4); CDV36_011448 (Metallophos domain-containing protein); CDV36_008320 (Metallophos domain-containing protein); CDV36_008312 (SET domain-containing protein); CDV36_007378 (Serine/threonine-protein phosphatase); CDV36_003909 (HET domain-containing protein); CDV36_002441 (Leucine carboxyl methyltransferase 1); CDV36_001265 (Protein phosphatase methylesterase 1) -> Cyclin A/B1/B2 associated events during G2/M transition
CDV36_015186 (Serine/threonine-protein phosphatase 2A 56 kDa regulatory subunit); CDV36_014880 (Protein phosphatase PP2A regulatory subunit B); CDV36_013181 (Uncharacterized protein); CDV36_007378 (Serine/threonine-protein phosphatase); CDV36_001265 (Protein phosphatase methylesterase 1) -> Protein phosphatase type 2A complex, and Protein methylesterase activity
CDV36_014607 (C3H1-type domain-containing protein); CDV36_014497 (Protein kinase domain-containing protein); CDV36_012331 (Striatin Pro11); CDV36_009904 (Protein kinase domain-containing protein); CDV36_009236 (Uncharacterized protein); CDV36_008261 (Uncharacterized protein); CDV36_007972 (Uncharacterized protein); CDV36_006698 (Protein kinase domain-containing protein); CDV36_004783 (Protein kinase domain-containing protein); CDV36_002455 (Uncharacterized protein); CDV36_000803 (Uncharacterized protein) -> Mostly uncharacterized, incl. Non-growing cell tip, and Mob1/phocein family
CDV36_014497 (Protein kinase domain-containing protein); CDV36_009236 (Uncharacterized protein); CDV36_007972 (Uncharacterized protein); CDV36_006698 (Protein kinase domain-containing protein); CDV36_004783 (Protein kinase domain-containing protein); CDV36_000803 (Uncharacterized protein) -> Mixed, incl. Non-growing cell tip, and Leucine-rich repeats, typical (most populated) subfamily
CDV36_016291 (Uncharacterized protein); CDV36_016256 (Uncharacterized protein); CDV36_015559 (Uncharacterized protein); CDV36_015373 (Calcium-binding protein NCS-1); CDV36_014904 (Putative pectin lyase D); CDV36_014759 (Uncharacterized protein); CDV36_014448 (Mcp5_PH domain-containing protein); CDV36_014184 (Uncharacterized protein); CDV36_014161 (Zn(2)-C6 fungal-type domain-containing protein); CDV36_013918 (Uncharacterized protein); CDV36_013602 (MOSC domain-containing protein); CDV36_013262 (EF-hand domain-containing protein); CDV36_013243 (Calmodulin); CDV36_013125 (Uncharacterized protein); CDV36_012947 (Uncharacterized protein); CDV36_012328 (Uncharacterized protein); CDV36_012301 (VASt domain-containing protein); CDV36_012162 (PlsC domain-containing protein); CDV36_012136 (Putative pectin lyase D); CDV36_011950 (CBM1 domain-containing protein); CDV36_011248 (PAC domain-containing protein); CDV36_011182 (Amb_all domain-containing protein); CDV36_011181 (Uncharacterized protein); CDV36_011183 (Putative pectin lyase C); CDV36_011288 (DJ-1_PfpI domain-containing protein); CDV36_010929 (Uncharacterized protein); CDV36_010791 (Zn(2)-C6 fungal-type domain-containing protein); CDV36_010597 (Uncharacterized protein); CDV36_010502 (Fungal_trans domain-containing protein); CDV36_009960 (Fungal_trans domain-containing protein); CDV36_009893 (Calcineurin subunit B); CDV36_009164 (BZIP domain-containing protein); CDV36_008587 (Uncharacterized protein); CDV36_008470 (Uncharacterized protein); CDV36_008418 (Putative endoglucanase type K); CDV36_008509 (Putative pectin lyase F); CDV36_008324 (Uncharacterized protein); CDV36_007801 (Uncharacterized protein); CDV36_005968 (Myosin regulatory light chain cdc4); CDV36_005688 (DJ-1_PfpI domain-containing protein); CDV36_005278 (Uncharacterized protein); CDV36_005019 (Uncharacterized protein); CDV36_004374 (Cutinase transcription factor 1 beta); CDV36_004235 (Zn(2)-C6 fungal-type domain-containing protein); CDV36_003989 (Uncharacterized protein); CDV36_003701 (Fungal_trans domain-containing protein); CDV36_003470 (DJ-1_PfpI domain-containing protein); CDV36_002573 (Uncharacterized protein); CDV36_002661 (Amb_all domain-containing protein); CDV36_001904 (Zn(2)-C6 fungal-type domain-containing protein); CDV36_001665 (Peptidylprolyl isomerase); CDV36_000482 (Serine/threonine-protein phosphatase); CDV36_000313 (Uncharacterized protein) -> Mixed, incl. Voltage-gated ion channel activity, and Pectin lyase activity
CDV36_016291 (Uncharacterized protein); CDV36_015559 (Uncharacterized protein); CDV36_015373 (Calcium-binding protein NCS-1); CDV36_014759 (Uncharacterized protein); CDV36_014448 (Mcp5_PH domain-containing protein); CDV36_014161 (Zn(2)-C6 fungal-type domain-containing protein); CDV36_013918 (Uncharacterized protein); CDV36_013602 (MOSC domain-containing protein); CDV36_013262 (EF-hand domain-containing protein); CDV36_013243 (Calmodulin); CDV36_013125 (Uncharacterized protein); CDV36_012947 (Uncharacterized protein); CDV36_012328 (Uncharacterized protein); CDV36_012301 (VASt domain-containing protein); CDV36_012162 (PlsC domain-containing protein); CDV36_011248 (PAC domain-containing protein); CDV36_011288 (DJ-1_PfpI domain-containing protein); CDV36_010597 (Uncharacterized protein); CDV36_009893 (Calcineurin subunit B); CDV36_009164 (BZIP domain-containing protein); CDV36_008587 (Uncharacterized protein); CDV36_008470 (Uncharacterized protein); CDV36_008324 (Uncharacterized protein); CDV36_007801 (Uncharacterized protein); CDV36_005968 (Myosin regulatory light chain cdc4); CDV36_005688 (DJ-1_PfpI domain-containing protein); CDV36_005278 (Uncharacterized protein); CDV36_005019 (Uncharacterized protein); CDV36_003989 (Uncharacterized protein); CDV36_003470 (DJ-1_PfpI domain-containing protein); CDV36_001665 (Peptidylprolyl isomerase); CDV36_000482 (Serine/threonine-protein phosphatase); CDV36_000313 (Uncharacterized protein) -> Mixed, incl. Voltage-gated ion channel activity, and Calcium-mediated signaling
CDV36_015373 (Calcium-binding protein NCS-1); CDV36_014759 (Uncharacterized protein); CDV36_014448 (Mcp5_PH domain-containing protein); CDV36_014161 (Zn(2)-C6 fungal-type domain-containing protein); CDV36_013918 (Uncharacterized protein); CDV36_013262 (EF-hand domain-containing protein); CDV36_013243 (Calmodulin); CDV36_012947 (Uncharacterized protein); CDV36_012162 (PlsC domain-containing protein); CDV36_011288 (DJ-1_PfpI domain-containing protein); CDV36_010597 (Uncharacterized protein); CDV36_009893 (Calcineurin subunit B); CDV36_008470 (Uncharacterized protein); CDV36_008324 (Uncharacterized protein); CDV36_005968 (Myosin regulatory light chain cdc4); CDV36_005688 (DJ-1_PfpI domain-containing protein); CDV36_005278 (Uncharacterized protein); CDV36_005019 (Uncharacterized protein); CDV36_003989 (Uncharacterized protein); CDV36_003470 (DJ-1_PfpI domain-containing protein); CDV36_001665 (Peptidylprolyl isomerase); CDV36_000482 (Serine/threonine-protein phosphatase); CDV36_000313 (Uncharacterized protein) -> Mixed, incl. Calcium-mediated signaling, and Myosin II complex
CDV36_015373 (Calcium-binding protein NCS-1); CDV36_014759 (Uncharacterized protein); CDV36_014448 (Mcp5_PH domain-containing protein); CDV36_013918 (Uncharacterized protein); CDV36_013262 (EF-hand domain-containing protein); CDV36_013243 (Calmodulin); CDV36_012947 (Uncharacterized protein); CDV36_010597 (Uncharacterized protein); CDV36_009893 (Calcineurin subunit B); CDV36_005968 (Myosin regulatory light chain cdc4); CDV36_005278 (Uncharacterized protein); CDV36_001665 (Peptidylprolyl isomerase); CDV36_000482 (Serine/threonine-protein phosphatase) -> Calcium-mediated signaling, and Regulation of ion transmembrane transport
CDV36_015373 (Calcium-binding protein NCS-1); CDV36_013262 (EF-hand domain-containing protein); CDV36_013243 (Calmodulin); CDV36_009893 (Calcineurin subunit B); CDV36_005968 (Myosin regulatory light chain cdc4); CDV36_005278 (Uncharacterized protein); CDV36_001665 (Peptidylprolyl isomerase); CDV36_000482 (Serine/threonine-protein phosphatase) -> Calcineurin complex, and EF-hand domain
CDV36_014161 (Zn(2)-C6 fungal-type domain-containing protein); CDV36_012162 (PlsC domain-containing protein); CDV36_008470 (Uncharacterized protein); CDV36_008324 (Uncharacterized protein); CDV36_005688 (DJ-1_PfpI domain-containing protein); CDV36_005019 (Uncharacterized protein); CDV36_003989 (Uncharacterized protein); CDV36_000313 (Uncharacterized protein) -> Mixed, incl. Myosin II complex, and Calponin homology domain
CDV36_016291 (Uncharacterized protein); CDV36_015559 (Uncharacterized protein); CDV36_013602 (MOSC domain-containing protein); CDV36_013125 (Uncharacterized protein); CDV36_012328 (Uncharacterized protein); CDV36_012301 (VASt domain-containing protein); CDV36_011248 (PAC domain-containing protein); CDV36_009164 (BZIP domain-containing protein); CDV36_008587 (Uncharacterized protein); CDV36_007801 (Uncharacterized protein) -> Regulation of ion transmembrane transport, and VASt domain
CDV36_016291 (Uncharacterized protein); CDV36_013602 (MOSC domain-containing protein); CDV36_012328 (Uncharacterized protein); CDV36_011248 (PAC domain-containing protein); CDV36_009164 (BZIP domain-containing protein) -> Potassium Channels, and LicD family
CDV36_015559 (Uncharacterized protein); CDV36_013125 (Uncharacterized protein); CDV36_012301 (VASt domain-containing protein); CDV36_008587 (Uncharacterized protein); CDV36_007801 (Uncharacterized protein) -> Regulation of ion transmembrane transport
CDV36_016256 (Uncharacterized protein); CDV36_014904 (Putative pectin lyase D); CDV36_014184 (Uncharacterized protein); CDV36_012136 (Putative pectin lyase D); CDV36_011950 (CBM1 domain-containing protein); CDV36_011182 (Amb_all domain-containing protein); CDV36_011181 (Uncharacterized protein); CDV36_011183 (Putative pectin lyase C); CDV36_010929 (Uncharacterized protein); CDV36_010791 (Zn(2)-C6 fungal-type domain-containing protein); CDV36_010502 (Fungal_trans domain-containing protein); CDV36_009960 (Fungal_trans domain-containing protein); CDV36_008418 (Putative endoglucanase type K); CDV36_008509 (Putative pectin lyase F); CDV36_004374 (Cutinase transcription factor 1 beta); CDV36_004235 (Zn(2)-C6 fungal-type domain-containing protein); CDV36_003701 (Fungal_trans domain-containing protein); CDV36_002573 (Uncharacterized protein); CDV36_002661 (Amb_all domain-containing protein); CDV36_001904 (Zn(2)-C6 fungal-type domain-containing protein) -> Mixed, incl. Pectin lyase activity, and D-Glutamine and D-glutamate metabolism
CDV36_015081 (PCI domain-containing protein); CDV36_014793 (Uncharacterized protein); CDV36_010676 (Protein CSN12); CDV36_009603 (Uncharacterized protein); CDV36_006416 (Protein kinase domain-containing protein); CDV36_004371 (Uncharacterized protein); CDV36_002436 (Uncharacterized protein) -> Mixed, incl. Transcription export complex 2, and SAC3/GANP family
CDV36_016297 (Putative cryptochrome DASH); CDV36_015688 (Uncharacterized protein); CDV36_015307 (Uncharacterized protein); CDV36_014888 (Uncharacterized protein); CDV36_014443 (GRIP domain-containing protein); CDV36_014200 (Uncharacterized protein); CDV36_012863 (Zn(2)-C6 fungal-type domain-containing protein); CDV36_011819 (Casein kinase I hhp1); CDV36_011486 (Protein kinase domain-containing protein); CDV36_010770 (Uncharacterized protein); CDV36_010682 (Rif1_N domain-containing protein); CDV36_010302 (Uncharacterized protein); CDV36_010326 (Uncharacterized protein); CDV36_009909 (Deoxyribodipyrimidine photo-lyase); CDV36_009829 (Uncharacterized protein); CDV36_008767 (Uncharacterized protein); CDV36_008274 (Uncharacterized protein); CDV36_007841 (Pkinase_fungal domain-containing protein); CDV36_007879 (Photolyase/cryptochrome alpha/beta domain-containing protein); CDV36_007488 (Uncharacterized protein); CDV36_007429 (N-acetyltransferase domain-containing protein); CDV36_007558 (Uncharacterized protein); CDV36_007489 (Cut12 domain-containing protein); CDV36_006521 (Uncharacterized protein); CDV36_006200 (Uncharacterized protein); CDV36_004422 (Uncharacterized protein); CDV36_004022 (Uncharacterized protein); CDV36_003954 (Ricin B-type lectin domain-containing protein); CDV36_002471 (UBIQUITIN_CONJUGAT_2 domain-containing protein); CDV36_002328 (Uncharacterized protein); CDV36_002220 (Uncharacterized protein); CDV36_002343 (Uncharacterized protein); CDV36_001087 (Uncharacterized protein); CDV36_000929 (Uncharacterized protein) -> Mostly uncharacterized, incl. DNA photolyase, and Initiation of Nuclear Envelope (NE) Reformation
CDV36_015688 (Uncharacterized protein); CDV36_015307 (Uncharacterized protein); CDV36_014888 (Uncharacterized protein); CDV36_014443 (GRIP domain-containing protein); CDV36_014200 (Uncharacterized protein); CDV36_010682 (Rif1_N domain-containing protein); CDV36_010302 (Uncharacterized protein); CDV36_010326 (Uncharacterized protein); CDV36_009829 (Uncharacterized protein); CDV36_008767 (Uncharacterized protein); CDV36_008274 (Uncharacterized protein); CDV36_007429 (N-acetyltransferase domain-containing protein); CDV36_007558 (Uncharacterized protein); CDV36_006521 (Uncharacterized protein); CDV36_006200 (Uncharacterized protein); CDV36_004422 (Uncharacterized protein); CDV36_004022 (Uncharacterized protein); CDV36_003954 (Ricin B-type lectin domain-containing protein); CDV36_002471 (UBIQUITIN_CONJUGAT_2 domain-containing protein); CDV36_002328 (Uncharacterized protein); CDV36_002220 (Uncharacterized protein); CDV36_002343 (Uncharacterized protein); CDV36_001087 (Uncharacterized protein); CDV36_000929 (Uncharacterized protein) -> Mostly uncharacterized, incl. Initiation of Nuclear Envelope (NE) Reformation, and Anchoring of the basal body to the plasma membrane
CDV36_015688 (Uncharacterized protein); CDV36_015307 (Uncharacterized protein); CDV36_014888 (Uncharacterized protein); CDV36_014200 (Uncharacterized protein); CDV36_010682 (Rif1_N domain-containing protein); CDV36_009829 (Uncharacterized protein); CDV36_008767 (Uncharacterized protein); CDV36_008274 (Uncharacterized protein); CDV36_007558 (Uncharacterized protein); CDV36_006521 (Uncharacterized protein); CDV36_006200 (Uncharacterized protein); CDV36_004422 (Uncharacterized protein); CDV36_004022 (Uncharacterized protein); CDV36_003954 (Ricin B-type lectin domain-containing protein); CDV36_002328 (Uncharacterized protein); CDV36_002220 (Uncharacterized protein); CDV36_002343 (Uncharacterized protein); CDV36_001087 (Uncharacterized protein); CDV36_000929 (Uncharacterized protein) -> Mixed, incl. Initiation of Nuclear Envelope (NE) Reformation, and Anchoring of the basal body to the plasma membrane
CDV36_015688 (Uncharacterized protein); CDV36_014888 (Uncharacterized protein); CDV36_009829 (Uncharacterized protein); CDV36_007558 (Uncharacterized protein); CDV36_006200 (Uncharacterized protein); CDV36_004022 (Uncharacterized protein); CDV36_003954 (Ricin B-type lectin domain-containing protein); CDV36_002220 (Uncharacterized protein); CDV36_002343 (Uncharacterized protein); CDV36_001087 (Uncharacterized protein); CDV36_000929 (Uncharacterized protein) -> Mostly uncharacterized, incl. PAN domain, and Ricin B-like lectins
CDV36_014200 (Uncharacterized protein); CDV36_010682 (Rif1_N domain-containing protein); CDV36_008767 (Uncharacterized protein); CDV36_008274 (Uncharacterized protein); CDV36_004422 (Uncharacterized protein) -> Initiation of Nuclear Envelope (NE) Reformation, and G-quadruplex DNA binding
CDV36_016297 (Putative cryptochrome DASH); CDV36_012863 (Zn(2)-C6 fungal-type domain-containing protein); CDV36_011819 (Casein kinase I hhp1); CDV36_011486 (Protein kinase domain-containing protein); CDV36_010770 (Uncharacterized protein); CDV36_009909 (Deoxyribodipyrimidine photo-lyase) -> DNA photolyase activity, and Fungal-type protein kinase
CDV36_016617 (Uncharacterized protein); CDV36_016602 (HMG box domain-containing protein); CDV36_016144 (DUF1752 domain-containing protein); CDV36_016060 (DUF1752 domain-containing protein); CDV36_015920 (Protein kinase domain-containing protein); CDV36_015488 (Protein kinase domain-containing protein); CDV36_015385 (Uncharacterized protein); CDV36_015168 (Uncharacterized protein); CDV36_014372 (BTB domain-containing protein); CDV36_014300 (Protein kinase domain-containing protein); CDV36_013290 (Uncharacterized protein); CDV36_013260 (HMG box domain-containing protein); CDV36_012664 (APH domain-containing protein); CDV36_012335 (Zn(2)-C6 fungal-type domain-containing protein); CDV36_011989 (Protein kinase domain-containing protein); CDV36_011557 (Protein kinase domain-containing protein); CDV36_011013 (Uncharacterized protein); CDV36_010263 (Uncharacterized protein); CDV36_009907 (Fork-head domain-containing protein); CDV36_009889 (AMPKBI domain-containing protein); CDV36_009807 (WSC domain-containing protein); CDV36_009403 (Non-specific serine/threonine protein kinase); CDV36_008862 (Uncharacterized protein); CDV36_008771 (Protein kinase domain-containing protein); CDV36_008697 (Non-specific serine/threonine protein kinase); CDV36_008698 (Uncharacterized protein); CDV36_008386 (RRM domain-containing protein); CDV36_007106 (Uncharacterized protein); CDV36_006632 (DUF1752 domain-containing protein); CDV36_006341 (BTB domain-containing protein); CDV36_005956 (Uncharacterized protein); CDV36_005873 (Protein kinase domain-containing protein); CDV36_005365 (Peptidase A1 domain-containing protein); CDV36_005257 (Uncharacterized protein); CDV36_004569 (Uncharacterized protein); CDV36_004594 (Uncharacterized protein); CDV36_004565 (Uncharacterized protein); CDV36_004575 (Protein kinase domain-containing protein); CDV36_004568 (Uncharacterized protein); CDV36_004010 (AMPK1_CBM domain-containing protein); CDV36_003081 (Protein SDS23); CDV36_003149 (Protein kinase domain-containing protein); CDV36_001871 (Uncharacterized protein); CDV36_001548 (Uncharacterized protein); CDV36_001059 (Protein kinase domain-containing protein) -> Mixed, incl. Energy dependent regulation of mTOR by LKB1-AMPK, and Cellular response to glucose starvation
CDV36_016617 (Uncharacterized protein); CDV36_016144 (DUF1752 domain-containing protein); CDV36_016060 (DUF1752 domain-containing protein); CDV36_015488 (Protein kinase domain-containing protein); CDV36_015385 (Uncharacterized protein); CDV36_015168 (Uncharacterized protein); CDV36_014372 (BTB domain-containing protein); CDV36_014300 (Protein kinase domain-containing protein); CDV36_013290 (Uncharacterized protein); CDV36_012335 (Zn(2)-C6 fungal-type domain-containing protein); CDV36_011989 (Protein kinase domain-containing protein); CDV36_011557 (Protein kinase domain-containing protein); CDV36_011013 (Uncharacterized protein); CDV36_010263 (Uncharacterized protein); CDV36_009907 (Fork-head domain-containing protein); CDV36_009889 (AMPKBI domain-containing protein); CDV36_009807 (WSC domain-containing protein); CDV36_009403 (Non-specific serine/threonine protein kinase); CDV36_008862 (Uncharacterized protein); CDV36_008771 (Protein kinase domain-containing protein); CDV36_008697 (Non-specific serine/threonine protein kinase); CDV36_008698 (Uncharacterized protein); CDV36_006632 (DUF1752 domain-containing protein); CDV36_006341 (BTB domain-containing protein); CDV36_005956 (Uncharacterized protein); CDV36_005873 (Protein kinase domain-containing protein); CDV36_005365 (Peptidase A1 domain-containing protein); CDV36_004569 (Uncharacterized protein); CDV36_004594 (Uncharacterized protein); CDV36_004565 (Uncharacterized protein); CDV36_004568 (Uncharacterized protein); CDV36_004010 (AMPK1_CBM domain-containing protein); CDV36_003081 (Protein SDS23); CDV36_003149 (Protein kinase domain-containing protein); CDV36_001871 (Uncharacterized protein); CDV36_001548 (Uncharacterized protein); CDV36_001059 (Protein kinase domain-containing protein) -> Mixed, incl. Energy dependent regulation of mTOR by LKB1-AMPK, and Cellular response to glucose starvation
CDV36_016617 (Uncharacterized protein); CDV36_016144 (DUF1752 domain-containing protein); CDV36_016060 (DUF1752 domain-containing protein); CDV36_015488 (Protein kinase domain-containing protein); CDV36_015168 (Uncharacterized protein); CDV36_014372 (BTB domain-containing protein); CDV36_014300 (Protein kinase domain-containing protein); CDV36_013290 (Uncharacterized protein); CDV36_011989 (Protein kinase domain-containing protein); CDV36_011557 (Protein kinase domain-containing protein); CDV36_011013 (Uncharacterized protein); CDV36_009907 (Fork-head domain-containing protein); CDV36_009889 (AMPKBI domain-containing protein); CDV36_009403 (Non-specific serine/threonine protein kinase); CDV36_008862 (Uncharacterized protein); CDV36_008771 (Protein kinase domain-containing protein); CDV36_008697 (Non-specific serine/threonine protein kinase); CDV36_008698 (Uncharacterized protein); CDV36_006632 (DUF1752 domain-containing protein); CDV36_006341 (BTB domain-containing protein); CDV36_005956 (Uncharacterized protein); CDV36_005873 (Protein kinase domain-containing protein); CDV36_005365 (Peptidase A1 domain-containing protein); CDV36_004569 (Uncharacterized protein); CDV36_004594 (Uncharacterized protein); CDV36_004565 (Uncharacterized protein); CDV36_004568 (Uncharacterized protein); CDV36_004010 (AMPK1_CBM domain-containing protein); CDV36_003081 (Protein SDS23); CDV36_001871 (Uncharacterized protein); CDV36_001548 (Uncharacterized protein) -> Mixed, incl. Energy dependent regulation of mTOR by LKB1-AMPK, and Cellular response to glucose starvation
